Propanoate metabolism - Gasterosteus aculeatus (three-spined stickleback)
KEGG pathway gat00640
Organism: Gasterosteus aculeatus (three-spined stickleback) (Eukaryotes > Animals > Fishes > other Teleostei)
Projected from a reference pathway through KEGG orthologs, so not all of it need apply to this organism.
Class: Metabolism > Carbohydrate metabolism

[Propanoyl-CoA metabolism, propanoyl-CoA => succinyl-CoA (module M00741, complete in this genome)]
(1) Propanoyl-CoA => (S)-Methylmalonyl-CoA. ATP + Propanoyl-CoA + HCO3- <=> ADP + Orthophosphate + (S)-Methylmalonyl-CoA (R01859, EC 6.4.1.3). Catalysed by propionyl-CoA carboxylase alpha subunit: pcca (120820525); propionyl-CoA carboxylase beta subunit: pccb (120832841).
(2) (S)-Methylmalonyl-CoA <=> (R)-Methylmalonyl-CoA. (R)-Methylmalonyl-CoA <=> (S)-Methylmalonyl-CoA (R02765, EC 5.1.99.1). Catalysed by methylmalonyl-CoA/ethylmalonyl-CoA epimerase: mcee (120831203).
(3) (R)-Methylmalonyl-CoA <=> Succinyl-CoA (R00833, EC 5.4.99.2). Catalysed by methylmalonyl-CoA mutase: mut (120807727).

[Malonate semialdehyde pathway, propanoyl-CoA => acetyl-CoA (module M00013, partly present)]
(1) Propanoyl-CoA <=> Propenoyl-CoA. Propanoyl-CoA + Oxygen <=> Propenoyl-CoA + Hydrogen peroxide (R12356, EC 1.3.3.6). Catalysed by acyl-CoA oxidase: acox3 (120822271), acox1 (120824866).
(2) Propenoyl-CoA <=> 3-Hydroxypropionyl-CoA. 3-Hydroxypropionyl-CoA <=> Propenoyl-CoA + H2O (R03045, EC 4.2.1.17). Catalysed by enoyl-CoA hydratase: echs1 (120820264); enoyl-CoA hydratase / 3-hydroxyacyl-CoA dehydrogenase / 3,2-trans-enoyl-CoA isomerase: ehhadh (120833480); enoyl-CoA hydratase / long-chain 3-hydroxyacyl-CoA dehydrogenase: hadhab (120833269).
(3) 3-Hydroxypropionyl-CoA => 3-Hydroxypropanoate. 3-Hydroxypropanoate + CoA <=> 3-Hydroxypropionyl-CoA + H2O (R03158, EC 3.1.2.4). Catalysed by 3-hydroxyisobutyryl-CoA hydrolase: hibch (120834109).
(4) 3-Hydroxypropanoate <=> 3-Oxopropanoate. Reaction R01608. No gene is listed for this step.
(5) 3-Oxopropanoate => Acetyl-CoA. 3-Oxopropanoate + CoA + NAD+ <=> Acetyl-CoA + CO2 + NADH + H+ (R00705, EC 1.2.1.18, 1.2.1.27). Catalysed by malonate-semialdehyde dehydrogenase (acetylating) / methylmalonate-semialdehyde dehydrogenase: aldh6a1 (120807986). Alternatively: 3-Oxopropanoate + CoA + NADP+ <=> Acetyl-CoA + CO2 + NADPH + H+ (R00706, EC 1.2.1.18). Catalysed by malonate-semialdehyde dehydrogenase (acetylating) / methylmalonate-semialdehyde dehydrogenase: aldh6a1.

[Further reactions]
- Propanoyl-CoA <=> Propionyladenylate. Propionyladenylate + CoA <=> AMP + Propanoyl-CoA (R00926, EC 6.2.1.1, 6.2.1.17). Catalysed by acetyl-CoA synthetase: acss1 (120808492), acss2l (120815661), 120820847, acss2 (120828824); propionyl-CoA synthetase: acss3 (120817339).
- Propionyladenylate <=> Propanoate. ATP + Propanoate <=> Diphosphate + Propionyladenylate (R01354, EC 6.2.1.1, 6.2.1.17). Catalysed by acetyl-CoA synthetase: acss1, acss2l, 120820847, acss2; propionyl-CoA synthetase: acss3.
- Thiamin diphosphate + 2-Oxobutanoate => 2-(alpha-Hydroxypropyl)thiamine diphosphate. 2-Oxobutanoate + Thiamin diphosphate <=> 2-(alpha-Hydroxypropyl)thiamine diphosphate + CO2 (R10996, EC 1.2.4.4). Catalysed by 2-oxoisovalerate dehydrogenase E1 component subunit alpha: bckdha (120819376); 2-oxoisovalerate dehydrogenase E1 component subunit beta: bckdhb (120810771).
- 2-(alpha-Hydroxypropyl)thiamine diphosphate + Enzyme N6-(lipoyl)lysine <=> Enzyme N6-(S-propyldihydrolipoyl)lysine + Thiamin diphosphate (R10997, EC 1.2.4.4). Catalysed by 2-oxoisovalerate dehydrogenase E1 component subunit alpha: bckdha; 2-oxoisovalerate dehydrogenase E1 component subunit beta: bckdhb.
- Enzyme N6-(S-propyldihydrolipoyl)lysine => Enzyme N6-(dihydrolipoyl)lysine + Propanoyl-CoA. Propanoyl-CoA + Enzyme N6-(dihydrolipoyl)lysine <=> CoA + Enzyme N6-(S-propyldihydrolipoyl)lysine (R10998, EC 2.3.1.168). Catalysed by 2-oxoisovalerate dehydrogenase E2 component (dihydrolipoyl transacylase): dbt (120823411).
- Enzyme N6-(dihydrolipoyl)lysine => Enzyme N6-(lipoyl)lysine. Enzyme N6-(dihydrolipoyl)lysine + NAD+ <=> Enzyme N6-(lipoyl)lysine + NADH + H+ (R07618, EC 1.8.1.4). Catalysed by dihydrolipoyl dehydrogenase: dldh (120808593).
- beta-Alanine <=> 3-Oxopropanoate. beta-Alanine + 2-Oxoglutarate <=> 3-Oxopropanoate + L-Glutamate (R00908, EC 2.6.1.19). Catalysed by 4-aminobutyrate aminotransferase / (S)-3-amino-2-methylpropionate transaminase: abat (120828303).
- Acetyl-CoA => Malonyl-CoA. ATP + Acetyl-CoA + HCO3- <=> ADP + Orthophosphate + Malonyl-CoA (R00742, EC 6.4.1.2). Catalysed by acetyl-CoA carboxylase / biotin carboxylase 2: acacb (120830227); acetyl-CoA carboxylase / biotin carboxylase 1: acaca (120821695).
- Malonyl-CoA => Acetyl-CoA. Malonyl-CoA <=> Acetyl-CoA + CO2 (R00233, EC 4.1.1.9). Catalysed by malonyl-CoA decarboxylase: mlycd (120809505), 120812502.
- (S)-Methylmalonyl-CoA => Propanoyl-CoA. (S)-Methylmalonyl-CoA <=> Propanoyl-CoA + CO2 (R00923, EC 4.1.1.-). Catalysed by ethylmalonyl-CoA/methylmalonyl-CoA decarboxylase: echdc1 (120810187).
- (S)-Methylmalonate semialdehyde => Propanoyl-CoA. (S)-Methylmalonate semialdehyde + CoA + NAD+ <=> Propanoyl-CoA + CO2 + NADH + H+ (R00935, EC 1.2.1.27). Catalysed by malonate-semialdehyde dehydrogenase (acetylating) / methylmalonate-semialdehyde dehydrogenase: aldh6a1.
- Succinate <=> Succinyl-CoA. GTP + Succinate + CoA <=> GDP + Orthophosphate + Succinyl-CoA (R00432, EC 6.2.1.4). Catalysed by succinyl-CoA synthetase alpha subunit: suclg1 (120825124); succinyl-CoA synthetase beta subunit: sucla2 (120833781), suclg2 (120835269).
- 2-Hydroxybutanoic acid <=> 2-Oxobutanoate. 2-Hydroxybutanoic acid + NAD+ <=> 2-Oxobutanoate + NADH + H+ (R01000, EC 1.1.1.27). Catalysed by L-lactate dehydrogenase: ldha (120808878), 120809593, 120812265, 120812839, ldhba (120818043).

[Modules complete in this genome]
- Propanoyl-CoA metabolism, propanoyl-CoA => succinyl-CoA (M00741)
